Entner-Doudoroff pathway in Thermosediminibacter oceani DSM 16646

Genome GCF_000144645.1 (Clostridia); 1 of 1 orthologous groups present.

- Eda, 2-keto-3-deoxy-6-phosphogluconate aldolase (COG0800; EC 4.1.2.14): TOCE_RS09545 (WP_013276647.1, 210 aa)
